N(7)-methylguanine-tRNA biosynthesis in Candidatus Xianfuyuplasma coldseepsis

Class: tRNA modification. Proteins placed by automatic annotation (unreviewed entries).

Member: tRNA (guanine(46)-N(7))-methyltransferase (EC 2.1.1.33). Genes: trmB (G4Z02_07225, A0A7L7KT09)
  guanosine(46) in tRNA + S-adenosyl-L-methionine = N(7)-methylguanosine(46) in tRNA + S-adenosyl-L-homocysteine [RHEA:42708]
